Organism: Pan troglodytes

Ligands in cell-cell communication lists:
1. CLEC2B: listed by ConnectomeDB2025; inferred from the human pair; PMID 17057721, 23929856

Receptor: KLRF1